Pathway: Arachidonic acid metabolism - Sphingopyxis macrogoltabida 203
KEGG pathway smaz00590
Organism: Sphingopyxis macrogoltabida 203 (Prokaryotes > Bacteria > Alphaproteobacteria > Sphingopyxis)
Projected from a reference pathway through KEGG orthologs, so not all of it need apply to this organism.
Class: Metabolism > Lipid metabolism

Reactions:
  Phosphatidylcholine <=> Arachidonate. Phosphatidylcholine + H2O <=> 1-Acyl-sn-glycero-3-phosphocholine + Arachidonate (R01317, EC 3.1.1.4). Catalysed by TAG lipase / steryl ester hydrolase / phospholipase A2 / LPA acyltransferase: LH19_02560.
  Arachidonate => 15(S)-HPETE. Arachidonate + Oxygen <=> 15(S)-HPETE (R01593, EC 1.13.11.33). Catalysed by arachidonate 15-lipoxygenase: LH19_19595.
